A KEGG organism pathway
Organism: Herminiimonas arsenicoxydans (Prokaryotes > Bacteria > Betaproteobacteria > Herminiimonas)
Derived from the reference map by orthology, which does not show that the pathway is active here.

## Reactions
  1D-myo-Inositol 3-phosphate => myo-Inositol. 1D-myo-Inositol 3-phosphate + H2O <=> myo-Inositol + Orthophosphate (R01187, EC 3.1.3.25). Catalysed by myo-inositol-1(or 4)-monophosphatase: suhB (HEAR2165).
  Inositol 1-phosphate => myo-Inositol. Inositol 1-phosphate + H2O <=> myo-Inositol + Orthophosphate (R01185, EC 3.1.3.25). Catalysed by myo-inositol-1(or 4)-monophosphatase: suhB.
  3-Oxopropanoate => Acetyl-CoA. 3-Oxopropanoate + CoA + NAD+ <=> Acetyl-CoA + CO2 + NADH + H+ (R00705, EC 1.2.1.18, 1.2.1.27). Catalysed by malonate-semialdehyde dehydrogenase (acetylating) / methylmalonate-semialdehyde dehydrogenase: mmsA (HEAR3421).
  3-Oxopropanoate => Acetyl-CoA. 3-Oxopropanoate + CoA + NADP+ <=> Acetyl-CoA + CO2 + NADPH + H+ (R00706, EC 1.2.1.18). Catalysed by malonate-semialdehyde dehydrogenase (acetylating) / methylmalonate-semialdehyde dehydrogenase: mmsA.
  Glycerone phosphate => D-Glyceraldehyde 3-phosphate. D-Glyceraldehyde 3-phosphate <=> Glycerone phosphate (R01015, EC 5.3.1.1). Catalysed by triosephosphate isomerase (TIM): tpiA (HEAR1828).
  myo-Inositol 4-phosphate => myo-Inositol. myo-Inositol 4-phosphate + H2O <=> myo-Inositol + Orthophosphate (R01186, EC 3.1.3.25). Catalysed by myo-inositol-1(or 4)-monophosphatase: suhB.

The pathway described above: Inositol phosphate metabolism - Herminiimonas arsenicoxydans
KEGG pathway har00562
Class: Metabolism > Carbohydrate metabolism
